Pathway: Lipoic acid metabolism - Syntrophomonas wolfei
KEGG pathway swo00785
Organism: Syntrophomonas wolfei (Prokaryotes > Bacteria > Clostridia > Syntrophomonas)
Genes are placed on KEGG's reference pathway by orthology. The organism may not use every step.
Class: Metabolism > Metabolism of cofactors and vitamins

## Glycine cleavage system (module M00621, complete in this genome)
(1) Glycine + Lipoylprotein <=> [Protein]-S8-aminomethyldihydrolipoyllysine + CO2 (R03425, EC 1.4.4.2). Catalysed by glycine cleavage system P protein (glycine dehydrogenase) subunit 1: Swol_1981; glycine cleavage system P protein (glycine dehydrogenase) subunit 2: Swol_1980.
(2) [Protein]-S8-aminomethyldihydrolipoyllysine + Tetrahydrofolate <=> Dihydrolipoylprotein + 5,10-Methylenetetrahydrofolate + Ammonia (R04125, EC 2.1.2.10). Catalysed by glycine cleavage system T protein (aminomethyltransferase): Swol_1983.
(3) Dihydrolipoylprotein <=> Lipoylprotein. Dihydrolipoylprotein + NAD+ <=> Lipoylprotein + NADH + H+ (R03815, EC 1.8.1.4). Catalysed by dihydrolipoyl dehydrogenase: Swol_1978.
(4) From the substrate of step 2: Glycine + Tetrahydrofolate => Ammonia + 5,10-Methylenetetrahydrofolate. Glycine + Tetrahydrofolate + NAD+ <=> 5,10-Methylenetetrahydrofolate + Ammonia + CO2 + NADH + H+ (R01221, EC 1.4.1.27). Catalysed by glycine cleavage system P protein (glycine dehydrogenase) subunit 1: Swol_1981; glycine cleavage system P protein (glycine dehydrogenase) subunit 2: Swol_1980; dihydrolipoyl dehydrogenase: Swol_1978; glycine cleavage system T protein (aminomethyltransferase): Swol_1983; glycine cleavage system H protein: Swol_1982.

## Further reactions
- Enzyme N6-(dihydrolipoyl)lysine <=> Enzyme N6-(lipoyl)lysine. Enzyme N6-(dihydrolipoyl)lysine + NAD+ <=> Enzyme N6-(lipoyl)lysine + NADH + H+ (R07618, EC 1.8.1.4). Catalysed by dihydrolipoyl dehydrogenase: Swol_1978.
- (R)-Lipoate => Lipoyl-AMP. ATP + (R)-Lipoate <=> Diphosphate + Lipoyl-AMP (R07770, EC 6.3.1.20). Catalysed by lipoate---protein ligase: Swol_1974.
- Octanoic acid => [Lipoyl-carrier protein E2]-N6-octanoyl-L-lysine. ATP + Octanoic acid + Lipoyl-carrier protein E2 <=> [Lipoyl-carrier protein E2]-N6-octanoyl-L-lysine + AMP + Diphosphate (R12429, EC 6.3.1.20). Catalysed by lipoate---protein ligase: Swol_1974.
- (R)-Lipoate => Lipoylprotein. ATP + (R)-Lipoate + Glycine cleavage system H <=> Lipoylprotein + AMP + Diphosphate (R12433, EC 6.3.1.20). Catalysed by lipoate---protein ligase: Swol_1974.
- Dihydrolipoate => Dihydrolipoyl-AMP. ATP + Dihydrolipoate <=> Dihydrolipoyl-AMP + Diphosphate (R12434). Catalysed by lipoate---protein ligase: Swol_1974.
- (R)-Lipoate => Enzyme N6-(lipoyl)lysine. ATP + (R)-Lipoate + Lipoyl-carrier protein E2 <=> Enzyme N6-(lipoyl)lysine + AMP + Diphosphate (R12449, EC 6.3.1.20). Catalysed by lipoate---protein ligase: Swol_1974.

## Modules complete in this genome
- Glycine cleavage system (M00621)
- Pyruvate oxidation, pyruvate => acetyl-CoA (M00307)
